A KEGG organism pathway
Organism: Halosimplex rubrum (Prokaryotes > Archaea > Methanobacteriota > Halosimplex)
Derived from the reference map by orthology, which does not show that the pathway is active here.

[Interactions and regulation (reference wiring, genes placed by orthology)]
HZS55_02225 [moaD] activates HZS55_10725 [MOCS2B].

[Genes]
HZS55_06730: sulfurtransferase [K01011; EC 2.8.1.1, 2.8.1.2]
HZS55_06735: sulfurtransferase [K01011; EC 2.8.1.1, 2.8.1.2]
HZS55_17560: sulfurtransferase [K01011; EC 2.8.1.1, 2.8.1.2]
HZS55_04720: sulfurtransferase TusA family protein [K04085; EC 2.8.1.-]
HZS55_10725: molybdopterin synthase [K03635; EC 2.8.1.12]
HZS55_02225: MoaD/ThiS family protein [K03636]
moaC (HZS55_10095): cyclic pyranopterin monophosphate synthase MoaC [K03637; EC 4.6.1.17]
HZS55_13370: molybdenum cofactor biosynthesis protein MoaB [K03638; EC 2.7.7.75]
HZS55_17490: tRNA sulfurtransferase [K03151; EC 2.8.1.4]
HZS55_00085: small archaeal modifier protein 2 [K03154]

The pathway described above: Sulfur relay system - Halosimplex rubrum
KEGG pathway hrr04122
Class: Genetic Information Processing > Folding, sorting and degradation
